# Lysosome - Luteibacter aegosomatissinici
KEGG pathway laeo04142
Organism: Luteibacter aegosomatissinici (Prokaryotes > Bacteria > other Gammaproteobacteria > Luteibacter)
Derived from the reference map by orthology, which does not show that the pathway is active here.
Only part of this genome's gene assignments is listed here.
Class: Cellular Processes > Transport and catabolism

[Genes]
* L2Y97_01110: glycosyl hydrolase [K01201; EC 3.2.1.45]
* L2Y97_09250: N(4)-(beta-N-acetylglucosaminyl)-L-asparaginase [K01444; EC 3.5.1.26]
* L2Y97_21680: family 20 glycosylhydrolase [K12373; EC 3.2.1.52]
